# Pycr1
Organism: Rattus norvegicus (translated from human by orthology)
Identifier: A0A8I6GJW9

Regulation collected from pathway and interaction resources:
Signalling regulators without a cited paper, each acts on Pycr1: Cdk2 [HPRD, PhosphoSite, iPTMnet]
Signalling regulators without a cited paper, each activates Pycr1: Npr2 [Wang]
Binding partners, no direction known: Pycr1 [HINT, IntAct; PMID 16730026, 2722838, 28258219, 33109600, 36713721, 38411104]